Pathway: Arginine and proline metabolism - Alloalcanivorax venustensis
KEGG pathway avj00330
Organism: Alloalcanivorax venustensis (Prokaryotes > Bacteria > other Gammaproteobacteria > Alloalcanivorax)
Projected from a reference pathway through KEGG orthologs, so not all of it need apply to this organism.
Only part of this genome's gene assignments is listed here.
Class: Metabolism > Amino acid metabolism

## Reactions
S-Adenosyl-L-methionine => S-Adenosylmethioninamine. S-Adenosyl-L-methionine + H+ <=> S-Adenosylmethioninamine + CO2 (R00178, EC 4.1.1.50). Catalysed by S-adenosylmethionine decarboxylase: speD (ACMG4O_06095).
L-Glutamate => L-Glutamyl 5-phosphate. ATP + L-Glutamate <=> ADP + L-Glutamyl 5-phosphate (R00239, EC 2.7.2.11). Catalysed by glutamate 5-kinase: proB (ACMG4O_15715).
